A KEGG organism pathway
Organism: Sus scrofa (pig) (Eukaryotes > Animals > Mammals > Artiodactyla)
Projected from a reference pathway through KEGG orthologs, so not all of it need apply to this organism.

## Interactions and regulation (reference wiring, genes placed by orthology)
- Key: -> activation, -| inhibition, => induced expression, =| repressed expression, --- binding, -+- dissociation, ..> indirect effect, -/- lost interaction, ... state change.
- Nicotine -> CHRNA7; CHRNA4/CHRNB2; CHRNA3/CHRNB4; CHRNA3/CHRNB2
- CHRNA4/CHRNB2 -> JAK2
- JAK2 -> STAT3
- STAT3 => IKBKE; CCND1
- CHRNA7 -> ARRB2/ARRB1; JAK2
- ARRB2/ARRB1 -> SRC
- SRC -> RAF1
- RAF1 -> RB1
- RB1 -/- E2F1
- E2F1 => BIRC5; XIAP; CDC6; CDC25A
- 4-(N-Nitrosomethylamino)-1-(3-pyridyl)-1-butanone -> CHRNA7; CHRNA4/CHRNB2; CHRNA3/CHRNB4; CHRNA3/CHRNB2
- N'-Nitrosonornicotine -> CHRNA7; CHRNA4/CHRNB2; CHRNA3/CHRNB4; CHRNA3/CHRNB2
- Calcium cation -> PIK3CD group (PIK3CD, PIK3CA, PIK3CB, PIK3CG, PIK3R3, PIK3R1, PIK3R2, PIK3R5); HRAS/KRAS/NRAS
- PIK3CD group -> Phosphatidylinositol-3,4,5-trisphosphate
- Phosphatidylinositol-3,4,5-trisphosphate -> AKT1/AKT2/AKT3
- AKT1/AKT2/AKT3 -> MTOR; NFKB1/RELA; BIRC5
- HRAS/KRAS/NRAS -> RAF1
- RAF1 -> MAP2K1/MAP2K2 (phosphorylation)
- MAP2K1/MAP2K2 -> MAPK1/MAPK3 (phosphorylation)
- MAPK1/MAPK3 -> FOS; JUN; MYC; BCL2
- Serotonin -> PRKCA/PRKCB/PRKCG (indirect effect)
- PRKCA/PRKCB/PRKCG -> RAF1
- Bombesin -> PRKCA/PRKCB/PRKCG (indirect effect)
- L-Adrenaline -> ADRB1/ADRB2/ADRB3
- ADRB1/ADRB2/ADRB3 -> GNAS; GNAI1/GNAI3/GNAI2
- GNAI1/GNAI3/GNAI2 -> PIK3CD group
- AKT1/AKT2/AKT3 -| BAD (phosphorylation)
- GNAS -> ADCY1 group (ADCY1, ADCY2, ADCY3, ADCY8, ADCY4, ADCY5, ADCY6, ADCY7, ADCY9)
- ADCY1 group -> 3',5'-Cyclic AMP
- 3',5'-Cyclic AMP -> PRKACB/PRKACA
- PRKACB/PRKACA -> CREB1 group (CREB1, ATF2, ATF4, CREB3L4, CREB3, CREB3L1, CREB3L2, CREB3L3, CREB5, ATF6B) (phosphorylation)
- L-Noradrenaline -> ADRB1/ADRB2/ADRB3
- Nicotine -> ADRB1/ADRB2/ADRB3; CHRNA9
- CHRNA9 -> PIK3CD group
- PIK3CD group -> RPS6KA2 group (RPS6KA2, RPS6KA3, RPS6KA6, RPS6KA1)
- AKT1/AKT2/AKT3 -> ESR1/ESR2 (phosphorylation)
- RPS6KA2 group -> ESR1/ESR2
- 4-(N-Nitrosomethylamino)-1-(3-pyridyl)-1-butanone -> ADRB1/ADRB2/ADRB3; CHRNA9
- Bisphenol A -> ESR1/ESR2
- ESR1/ESR2 -> SRC
- SRC -> HRAS/KRAS/NRAS
- MAPK1/MAPK3 -> ESR1/ESR2 (phosphorylation)
- Estradiol-17beta -> ESR1/ESR2
- Bisphenol A -> EGFR
- EGFR -> GRB2
- GRB2 -> SOS2/SOS1
- SOS2/SOS1 -> HRAS/KRAS/NRAS
- the complex of VDR/FOS/JUN + ESR1/ESR2 => CHRNA9; CCND3
- Arsenite/Sodium arsenite -> EGFR
- EGFR -> PIK3CD group
- AKT1/AKT2/AKT3 -> MTOR (indirect effect)
- MTOR -| EIF4EBP1 (phosphorylation)
- MTOR -> RPS6KB1/RPS6KB2 (phosphorylation)
- Progesterone -> PAQR7/PAQR8/PAQR5; PGR; AR
- PAQR7/PAQR8/PAQR5 -> PIK3CD group
- Medroxyprogesterone acetate -> PAQR7/PAQR8/PAQR5; the complex of PGR + SRC; PGR; AR
- the complex of PGR + SRC -> PIK3CD group; GRB2
- MIR29B-1 group (MIR29B-1, MIR29C, MIR29A, MIR29B-2) -| KLF4
- PGR => CCND1; TNFSF11; STAT5A/STAT5B; BCL6; KLF5; KLF4; WNT1; NOTCH2; JAG1
- PGR =| MIR29B-1 group
- ESR1/ESR2 => EGF; FGF6 group (FGF6, FGF16, FGF17, FGF8, FGF5, FGF20, FGF4, FGF3, FGF18, FGF10, FGF22, FGF9, FGF7); DLL4/DLL3/DLL1
- AR =| MIRLET7C group (MIRLET7C, MIRLET7I, MIRLET7F-1, MIRLET7A-1, MIR98, MIRLET7G, MIRLET7E, MIRLET7A-2, MIRLET7D, MIRLET7F-2)
- 2,3,7,8-Tetrachlorodibenzodioxin -> AHR
- Benzo[a]pyrene -> AHR
- Hexachlorobenzene -> AHR
- 3,3',4,4',5-Pentachlorobiphenyl -> AHR
- DDT -> NR1I3
- the complex of AHR + ARNT => CYP1A1; CYP1B1; EPHX1 group (EPHX1, EPHX2, EPHX3, EPHX4); GSTT4 group (GSTT4, GSTO2, GSTA4, GSTM3, MGST2, GSTO1, MGST1, GSTA1, MGST3, 100153094 [GST], 100510917 [GST], 100526118 [GST], 106510200 [GST], 110260348 [GST], 110260350 [GST], 780435 [GST]); UGT1A6 group (UGT1A6, UGT2B31, 100515222 [UGT], 100515394 [UGT], 100515741 [UGT], 100516628 [UGT], 100623255 [UGT], 100623504 [UGT], 100624700 [UGT], 100624788 [UGT], 100624891 [UGT], 110262116 [UGT]); CYP2B6A/CYP2B6B
- Bis(2-ethylhexyl)phthalate -> PPARA
- Di(2-ethylhexyl) adipate -> PPARA
- Nafenopin -> PPARA
- Clofibrate -> PPARA
- Phenobarbital -> NR1I3
- Gemfibrozil -> PPARA
- Trichloroacetate -> PPARA
- the complex of NR1I3 + RXRA/RXRB/RXRG => CYP2B6A/CYP2B6B; CYP3A46/CYP3A22/CYP3A29; CYP1A1/CYP1A2
- PPARA --- RXRA/RXRB/RXRG

## Genes
- UGT1A6 (100152603): UDP glucuronosyltransferase 1 family, polypeptide A6 precursor [K00699; EC 2.4.1.17]
- UGT2B31 (100514063): UDP-glucuronosyltransferase 2B31 precursor [K00699; EC 2.4.1.17]
- 100515222: UDP-glucuronosyltransferase 2C1 isoform X1 [K00699; EC 2.4.1.17]
- 100515394: UDP-glucuronosyltransferase 2C1 [K00699; EC 2.4.1.17]
- 100515741: LOW QUALITY PROTEIN: UDP-glucuronosyltransferase 2B31 [K00699; EC 2.4.1.17]
- 100516628: UDP-glucuronosyltransferase 2B18-like isoform X1 [K00699; EC 2.4.1.17]
- 100623255: LOW QUALITY PROTEIN: UDP-glucuronosyltransferase 2B31 [K00699; EC 2.4.1.17]
- 100623504: LOW QUALITY PROTEIN: UDP-glucuronosyltransferase 2B31-like [K00699; EC 2.4.1.17]
- 100624700: UDP-glucuronosyltransferase 2C1-like isoform X1 [K00699; EC 2.4.1.17]
- 100624788: UDP-glucuronosyltransferase 2A1 isoform X2 [K00699; EC 2.4.1.17]
- 100624891: UDP-glucuronosyltransferase 2C1 [K00699; EC 2.4.1.17]
- 110262116: UDP-glucuronosyltransferase 2C1-like [K00699; EC 2.4.1.17]
- GSTT4 (100151901): glutathione S-transferase theta-4 [K00799; EC 2.5.1.18]
- GSTO2 (100152209): glutathione S-transferase omega-2 [K00799; EC 2.5.1.18]
- GSTA4 (100152951): glutathione S-transferase A4 [K00799; EC 2.5.1.18]
- 100153094: glutathione S-transferase theta-1 [K00799; EC 2.5.1.18]
- 100510917: glutathione S-transferase A4 [K00799; EC 2.5.1.18]
- GSTM3 (100514231): glutathione S-transferase Mu 3 [K00799; EC 2.5.1.18]
- 100526118: glutathione S-transferase A1-like [K00799; EC 2.5.1.18]
- MGST2 (100622296): microsomal glutathione S-transferase 2 [K00799; EC 2.5.1.18]
- 106510200: glutathione S-transferase Mu 1 [K00799; EC 2.5.1.18]
- 110260348: glutathione S-transferase Mu 1-like isoform X1 [K00799; EC 2.5.1.18]
- 110260350: LOW QUALITY PROTEIN: glutathione S-transferase Mu 1-like [K00799; EC 2.5.1.18]
- GSTO1 (397117): glutathione S-transferase omega-1 [K00799; EC 2.5.1.18]
- MGST1 (397567): microsomal glutathione S-transferase 1 [K00799; EC 2.5.1.18]
- GSTA1 (397682): glutathione S-transferase alpha M14 [K00799; EC 2.5.1.18]
- MGST3 (733607): microsomal glutathione S-transferase 3 [K00799; EC 2.5.1.18]
- 780435: glutathione S-transferase mu 2 [K00799; EC 2.5.1.18]
- PIK3CD (100518131): phosphatidylinositol 4,5-bisphosphate 3-kinase catalytic subunit delta isoform isoform X1 [K00922; EC 2.7.1.153]
- PIK3CA (100621789): phosphatidylinositol 4,5-bisphosphate 3-kinase catalytic subunit alpha isoform [K00922; EC 2.7.1.153]
- PIK3CB (100622559): phosphatidylinositol 4,5-bisphosphate 3-kinase catalytic subunit beta isoform isoform X1 [K00922; EC 2.7.1.153]
- PIK3CG (396979): phosphatidylinositol 4,5-bisphosphate 3-kinase catalytic subunit gamma isoform [K00922; EC 2.7.1.153]
- EPHX1 (397639): epoxide hydrolase 1 precursor [K01253; EC 3.3.2.9]
- BAD (100521065): LOW QUALITY PROTEIN: bcl2-associated agonist of cell death [K02158]
- BCL2 (100049703): apoptosis regulator Bcl-2 isoform X1 [K02161]
- CDC6 (100522031): cell division control protein 6 homolog [K02213]
- NFKB1 (751869): nuclear factor NF-kappa-B p105 subunit [K02580]
- PIK3R3 (100511937): phosphatidylinositol 3-kinase regulatory subunit gamma isoform X1 [K02649]
- PIK3R1 (100623707): phosphatidylinositol 3-kinase regulatory subunit alpha isoform X2 [K02649]
- PIK3R2 (100739510): phosphatidylinositol 3-kinase regulatory subunit beta [K02649]
- PIK3R5 (396851): phosphoinositide 3-kinase regulatory subunit 5 [K02649]
- PRKCA (397184): LOW QUALITY PROTEIN: protein kinase C alpha type [K02677; EC 2.7.11.13]
- HRAS (110259208): GTPase HRas isoform X1 [K02833]
- SOS2 (100156602): son of sevenless homolog 2 [K03099]
- SOS1 (100520187): son of sevenless homolog 1 isoform X1 [K03099]
- WNT1 (100525462): proto-oncogene Wnt-1 [K03209]
- HSP90AB1 (396742): heat shock protein HSP 90-beta [K04079]
- HSP90AA1 (397028): heat shock protein HSP 90-alpha [K04079]
- ADRB1 (397355): beta-1 adrenergic receptor [K04141]
- ADRB2 (397357): beta-2 adrenergic receptor [K04142]
- ADRB3 (397356): beta-3 adrenergic receptor [K04143]
- CACNA1A (100525387): LOW QUALITY PROTEIN: voltage-dependent P/Q-type calcium channel subunit alpha-1A [K04344]
- PRKACB (100623628): cAMP-dependent protein kinase catalytic subunit beta isoform X1 [K04345; EC 2.7.11.11]
- PRKACA (397652): cAMP-dependent protein kinase catalytic subunit alpha isoform X1 [K04345; EC 2.7.11.11]
- EGF (397083): pro-epidermal growth factor precursor [K04357]
- FGF6 (100152116): fibroblast growth factor 6 [K04358]
- FGF16 (100152223): fibroblast growth factor 16 [K04358]
- FGF17 (100155720): fibroblast growth factor 17 [K04358]
- FGF8 (100156242): LOW QUALITY PROTEIN: fibroblast growth factor 8 [K04358]
- FGF5 (100513672): fibroblast growth factor 5 isoform X1 [K04358]
- FGF20 (100516301): fibroblast growth factor 20 [K04358]
- FGF4 (100518595): fibroblast growth factor 4 [K04358]
- FGF3 (100519127): fibroblast growth factor 3 [K04358]
- FGF18 (100525013): fibroblast growth factor 18 isoform X2 [K04358]
- FGF10 (100525086): fibroblast growth factor 10 [K04358]
- FGF22 (110259378): fibroblast growth factor 22 [K04358]
- FGF9 (396717): fibroblast growth factor 9 [K04358]
- FGF7 (397281): fibroblast growth factor 7 [K04358]
- EGFR (397070): epidermal growth factor receptor precursor [K04361; EC 2.7.10.1]
- GRB2 (100192436): growth factor receptor-bound protein 2 [K04364]
- RAF1 (100737448): RAF proto-oncogene serine/threonine-protein kinase isoform X1 [K04366; EC 2.7.11.1]
- MAP2K1 (100233191): dual specificity mitogen-activated protein kinase kinase 1 [K04368; EC 2.7.12.2]
- MAP2K2 (100525505): dual specificity mitogen-activated protein kinase kinase 2 [K04369; EC 2.7.12.2]
- MAPK1 (100153927): mitogen-activated protein kinase 1 [K04371; EC 2.7.11.24]
- MAPK3 (445013): mitogen-activated protein kinase 3 [K04371; EC 2.7.11.24]
- RPS6KA2 (100515286): LOW QUALITY PROTEIN: ribosomal protein S6 kinase alpha-2 [K04373; EC 2.7.11.1]
- RPS6KA3 (100522174): ribosomal protein S6 kinase alpha-3 isoform X4 [K04373; EC 2.7.11.1]
- RPS6KA6 (100522294): ribosomal protein S6 kinase alpha-6 isoform X2 [K04373; EC 2.7.11.1]
- RPS6KA1 (100523972): ribosomal protein S6 kinase alpha-1 [K04373; EC 2.7.11.1]
- ATF4 (100144302): cyclic AMP-dependent transcription factor ATF-4 [K04374]
- MYC (448810): myc proto-oncogene protein [K04377]
- FOS (100144486): proto-oncogene c-Fos [K04379]
- ARRB2 (100170767): beta-arrestin-2 isoform X1 [K04439]
- ARRB1 (100521141): beta-arrestin-1 isoform X3 [K04439]
- JAK2 (397201): tyrosine-protein kinase JAK2 [K04447; EC 2.7.10.2]
- JUN (396913): transcription factor AP-1 [K04448]
- ATF2 (100513441): cyclic AMP-dependent transcription factor ATF-2 isoform X1 [K04450]
- AKT1 (100126861): RAC-alpha serine/threonine-protein kinase [K04456; EC 2.7.11.1]
- AKT2 (100127478): RAC-beta serine/threonine-protein kinase [K04456; EC 2.7.11.1]
- AKT3 (100513811): RAC-gamma serine/threonine-protein kinase [K04456; EC 2.7.11.1]
- CCND1 (100738589): G1/S-specific cyclin-D1 [K04503]
- GNAI1 (100144419): guanine nucleotide-binding protein G(i) subunit alpha-1 [K04630]
- GNAI3 (100144421): guanine nucleotide-binding protein G(k) subunit alpha [K04630]
- GNAI2 (397523): guanine nucleotide-binding protein G(i) subunit alpha-2 [K04630]
- GNAS (100049657): SCG6 (secretogranin VI) isoform SCG6 [K04632]
- RPS6KB1 (100127158): ribosomal protein S6 kinase beta-1 isoform X1 [K04688; EC 2.7.11.1]
- RPS6KB2 (100512153): ribosomal protein S6 kinase beta-2 isoform X1 [K04688; EC 2.7.11.1]
- STAT3 (733648): signal transducer and activator of transcription 3 [K04692]
- XIAP (100037300): E3 ubiquitin-protein ligase XIAP [K04725; EC 2.3.2.27]
- RELA (100135665): transcription factor p65 [K04735]
- CHRNA3 (100151989): neuronal acetylcholine receptor subunit alpha-3 [K04805]
- CHRNA4 (110257409): neuronal acetylcholine receptor subunit alpha-4 [K04806]
- CHRNA7 (100415931): neuronal acetylcholine receptor subunit alpha-7 [K04809]
- CHRNA9 (100513414): neuronal acetylcholine receptor subunit alpha-9 precursor [K04810]
- CHRNB2 (100516491): neuronal acetylcholine receptor subunit beta-2 [K04813]
- CHRNB4 (100157223): LOW QUALITY PROTEIN: neuronal acetylcholine receptor subunit beta-4 [K04815]
- CACNA1B (102164336): LOW QUALITY PROTEIN: voltage-dependent N-type calcium channel subunit alpha-1B [K04849]
- CACNA1C (100518733): LOW QUALITY PROTEIN: voltage-dependent L-type calcium channel subunit alpha-1C [K04850]
- CACNA1D (100511102): voltage-dependent L-type calcium channel subunit alpha-1D isoform X14 [K04851]
- CACNA1F (100514745): LOW QUALITY PROTEIN: voltage-dependent L-type calcium channel subunit alpha-1F [K04853]
- CACNA1S (100622149): LOW QUALITY PROTEIN: voltage-dependent L-type calcium channel subunit alpha-1S [K04857]
- VEGFA (397157): vascular endothelial growth factor A precursor [K05448]
- TNFSF11 (100037976): tumor necrosis factor ligand superfamily member 11 [K05473]
- SRC (100154503): proto-oncogene tyrosine-protein kinase Src isoform X3 [K05704; EC 2.7.10.2]
- CREB1 (100736562): cyclic AMP-responsive element-binding protein 1 isoform X1 [K05870]
- CREB1 (397449): cAMP responsive element binding protein 1 [K05870]
- DLL4 (100152163): delta-like protein 4 precursor [K06051]
- DLL3 (100520433): delta-like protein 3 [K06051]
- DLL1 (100620481): delta-like protein 1 isoform X1 [K06051]
- JAG1 (100156773): protein jagged-1 isoform X2 [K06052]
- RB1 (100151828): retinoblastoma-associated protein [K06618]
- CDC25A (100737380): M-phase inducer phosphatase 1 isoform X1 [K06645; EC 3.1.3.48]
- MTOR (100127359): serine/threonine-protein kinase mTOR [K07203; EC 2.7.11.1]
- EIF4EBP1 (100627508): eukaryotic translation initiation factor 4E-binding protein 1 [K07205]
- IKBKE (100519508): inhibitor of nuclear factor kappa-B kinase subunit epsilon isoform X1 [K07211; EC 2.7.11.10]
- PPARA (397239): peroxisome proliferator-activated receptor alpha [K07294]
- CYP1A1 (403103): cytochrome P450 1A1 [K07408; EC 1.14.14.1]
- CYP1A2 (100152910): cytochrome P450 1A2 [K07409; EC 1.14.14.1]
- CYP1B1 (100625479): cytochrome P450 1B1 [K07410; EC 1.14.14.1]
- CYP2B6A (102165015): cytochrome P450 2B4-like isoform X1 [K07412; EC 1.14.14.1]
- CYP2B6B (403104): cytochrome P450 2B22 precursor [K07412; EC 1.14.14.1]
- CYP3A46 (100126281): cytochrome P450 3A46 [K07424; EC 1.14.14.1]
- CYP3A22 (100144468): cytochrome P450, subfamily IIIA, polypeptide 22 [K07424; EC 1.14.14.1]
- CYP3A29 (403324): cytochrome P450 3A29 [K07424; EC 1.14.14.1]
- KRAS (100518251): GTPase KRas isoform X2 [K07827]
- NRAS (100739349): GTPase NRas precursor [K07828]
- ADCY1 (100624934): adenylate cyclase type 1 [K08041; EC 4.6.1.1]
- ADCY2 (100517503): LOW QUALITY PROTEIN: adenylate cyclase type 2 [K08042; EC 4.6.1.1]
- ADCY3 (100514402): adenylate cyclase type 3 [K08043; EC 4.6.1.1]
- ADCY8 (100622999): adenylate cyclase type 8 isoform X1 [K08043, K08048; EC 4.6.1.1, 4.6.1.1]
- ADCY4 (100152067): adenylate cyclase type 4 [K08044; EC 4.6.1.1]
- ADCY5 (100155970): adenylate cyclase type 5 isoform X1 [K08045; EC 4.6.1.1]
- ADCY6 (100522613): LOW QUALITY PROTEIN: adenylate cyclase type 6 [K08046; EC 4.6.1.1]
- ADCY7 (100620994): adenylate cyclase type 7 isoform X1 [K08047; EC 4.6.1.1]
- ADCY9 (100625423): adenylate cyclase type 9 isoform X1 [K08049; EC 4.6.1.1]
- RXRA (397306): retinoic acid receptor RXR-alpha isoform X1 [K08524]
- RXRB (100156801): retinoic acid receptor RXR-beta [K08525]
- RXRG (445465): retinoic acid receptor RXR-gamma [K08526]
- VDR (396628): vitamin D3 receptor [K08539]
- NR1I3 (654317): nuclear receptor subfamily 1 group I member 3 [K08541]
- ESR1 (397435): estrogen receptor [K08550]
- ESR2 (396697): estrogen receptor beta [K08551]
- PGR (396805): progesterone receptor [K08556]
- AR (397582): androgen receptor [K08557]
- EPHX2 (414425): bifunctional epoxide hydrolase 2 [K08726; EC 3.3.2.10, 3.1.3.76]
- BIRC5 (397266): baculoviral IAP repeat-containing protein 5 [K08731]
- CREB5 (100515635): cyclic AMP-responsive element-binding protein 5 isoform X1 [K09047]
- CREB3L4 (100142688): cyclic AMP-responsive element-binding protein 3-like protein 4 [K09048]
- CREB3 (100142689): cyclic AMP-responsive element-binding protein 3 [K09048]
- CREB3L1 (100516663): cyclic AMP-responsive element-binding protein 3-like protein 1 [K09048]
- CREB3L2 (100520468): cyclic AMP-responsive element-binding protein 3-like protein 2 [K09048]
- CREB3L3 (100522979): cyclic AMP-responsive element-binding protein 3-like protein 3 isoform X1 [K09048]
- ATF6B (100144516): cyclic AMP-dependent transcription factor ATF-6 beta [K09049]
- AHR (396654): aryl hydrocarbon receptor [K09093]
- ARNT (396653): aryl hydrocarbon receptor nuclear translocator [K09097]
- KLF5 (100038005): Krueppel-like factor 5 [K09206]
- HSP90B1 (397191): endoplasmin precursor [K09487]
- CCND3 (780426): G1/S-specific cyclin-D3 [K10152]
- STAT5A (397550): signal transducer and activator of transcription 5A [K11223]
- STAT5B (397340): signal transducer and activator of transcription 5B [K11224]
- KPNB1 (100518449): importin subunit beta-1 [K14293]
- KPNA6 (100621713): importin subunit alpha-7 isoform X2 [K15042]
- KPNA5 (397220): importin subunit alpha-6 isoform X2 [K15042]
- KPNA7 (100302505): importin subunit alpha-8 [K15043]
- KPNA2 (397218): importin subunit alpha-1 [K15043]
- BCL6 (100156549): B-cell lymphoma 6 protein [K15618]
- PTGES3 (100155956): prostaglandin E synthase 3 isoform X1 [K15730; EC 5.3.99.3]
- MIRLET7C (100170412): ssc-let-7c [K16980]
- MIRLET7I (100316600): ssc-let-7i [K16980]
- MIRLET7F-1 (100316608): ssc-let-7f [K16980]
- MIRLET7A-1 (100498702): ssc-let-7a [K16980]
- MIR98 (100498765): ssc-miR-98 [K16980]
- MIRLET7G (100498768): ssc-let-7g [K16980]
- MIRLET7E (100498799): ssc-let-7e [K16980]
- MIRLET7A-2 (100628333): ssc-let-7a [K16980]
- MIRLET7D (104794424): ssc-let-7d-5p [K16980]
- MIRLET7F-2 (104797448): ssc-let-7f [K16980]
- MIR29B-1 (100316554): ssc-miR-29b [K16995]
- MIR29C (100316569): ssc-miR-29c [K16995]
- MIR29A (100498781): ssc-miR-29a [K16995]
- MIR29B-2 (104794428): ssc-miR-29b [K16995]
- E2F1 (100153846): transcription factor E2F1 [K17454]
- AIP (100511065): AH receptor-interacting protein isoform X1 [K17767]
- AIPL1 (100524458): aryl-hydrocarbon-interacting protein-like 1 isoform X1 [K17767]
- KLF4 (595111): Krueppel-like factor 4 [K17846]
- FGF2 (397643): fibroblast growth factor 2 [K18497]
- PRKCB (100522792): protein kinase C beta type isoform X1 [K19662; EC 2.7.11.13]
- PRKCG (100518074): protein kinase C gamma type isoform X3 [K19663; EC 2.7.11.13]
- NOTCH2 (100153369): neurogenic locus notch homolog protein 2 isoform X1 [K20994]
- EPHX3 (100625866): epoxide hydrolase 3 [K22368; EC 3.3.2.10]
- EPHX4 (102161927): epoxide hydrolase 4 isoform X1 [K22369; EC 3.3.-.-]
- KPNA4 (100620632): importin subunit alpha-4/3 [K23583]
- KPNA3 (396715): importin subunit alpha-4/3 [K23583]
- KPNA1 (397235): importin subunit alpha-5 [K23940]
- PAQR7 (396558): membrane progestin receptor alpha [K25039]
- PAQR8 (396559): membrane progestin receptor beta [K25040]
- PAQR5 (100521597): membrane progestin receptor gamma [K25041]

This pathway is Chemical carcinogenesis - receptor activation - Sus scrofa (pig).
KEGG pathway ssc05207
Class: Human Diseases > Cancer: overview

Carcinogenesis is a multistage process that consists of initiation, promotion, and progression stages. Chemicals or environmental factors may act at any of these stages to induce and/or enhance the carcinogenic process. Based on their mode-of-action, carcinogens can be classified as genotoxic or non-genotoxic. Genotoxic agent begins their action at the deoxyribonucleic acid (DNA) level, causing DNA damage through several mechanisms. Non-genotoxic carcinogens are chemicals that cause the development of tumors through multiple non-genotoxic events and epigenetic alterations without direct interaction with DNA. One non-genotoxic mechanism involves receptor activation. Biological mechanisms involving receptor activation fall into two broad categories: (i) those that involve cell surface receptors and some intracellular receptors that activate signal transduction pathways, resulting in biological responses, including gene transcription, and (ii) those that involve intracellular receptors that translocate into the nucleus and act as transcription factors regulating gene expression. Both classes of receptors can be involved in mechanisms of carcinogenesis.
